D-glycero-D-manno-heptose 7-phosphate biosynthesis in Granulicella pectinivorans

Class: Carbohydrate biosynthesis. Proteins placed by automatic annotation (unreviewed entries).

Sub-pathway: D-glycero-alpha-D-manno-heptose 7-phosphate and D-glycero-beta-D-manno-heptose 7-phosphate from sedoheptulose 7-phosphate
Step 1 of 1: D-sedoheptulose-7-phosphate isomerase (EC 5.3.1.28). Genes: gmhA (SAMN05421771_1747, A0A1I6M353)
  2 D-sedoheptulose 7-phosphate = D-glycero-alpha-D-manno-heptose 7-phosphate + D-glycero-beta-D-manno-heptose 7-phosphate [RHEA:27489]
